Oxidative phosphorylation - Limnohabitans sp. 63ED37-2
KEGG pathway lih00190
Organism: Limnohabitans sp. 63ED37-2 (Prokaryotes > Bacteria > Betaproteobacteria > Limnohabitans)
Genes are placed on KEGG's reference pathway by orthology. The organism may not use every step.
Class: Metabolism > Energy metabolism

[Reactions]
- Succinate + Quinone => Fumarate + Hydroquinone. Quinone + Succinate <=> Hydroquinone + Fumarate (R02164, EC 1.3.5.1). Catalysed by succinate dehydrogenase flavoprotein subunit: sdhA (L63ED372_01919); succinate dehydrogenase iron-sulfur subunit: sdhB (L63ED372_01920); succinate dehydrogenase cytochrome b subunit: sdhC (L63ED372_01917); succinate dehydrogenase membrane anchor subunit: sdhD (L63ED372_01918).
- Ubiquinone + NADH + H+ => Ubiquinol + NAD+. Ubiquinone + NADH + H+ + 4 H+ <=> Ubiquinol + NAD+ + 4 H+ (R11945, EC 7.1.1.2). Catalysed by NADH-quinone oxidoreductase subunit A: ndhC (L63ED372_01821); NADH-quinone oxidoreductase subunit B: nuoB (L63ED372_01820); NADH-quinone oxidoreductase subunit C: nuoC1 (L63ED372_01819); NADH-quinone oxidoreductase subunit D: nuoD (L63ED372_01818); NADH-quinone oxidoreductase subunit E: nqo2 (L63ED372_01817); NADH-quinone oxidoreductase subunit F: nuoF (L63ED372_01816); NADH-quinone oxidoreductase subunit G: nqo3 (L63ED372_01815); NADH-quinone oxidoreductase subunit H: nuoH (L63ED372_01814); NADH-quinone oxidoreductase subunit I: nuoI (L63ED372_01813); NADH-quinone oxidoreductase subunit J: nuoJ (L63ED372_01812); NADH-quinone oxidoreductase subunit K: nuoK (L63ED372_01811); NADH-quinone oxidoreductase subunit L: nuoL (L63ED372_01810); NADH-quinone oxidoreductase subunit M: nuoM (L63ED372_01809); NADH-quinone oxidoreductase subunit N: nuoN (L63ED372_01808).

[Other genes on the map]
- petA (L63ED372_02571): Ubiquinol-cytochrome c reductase iron-sulfur subunit [K00411; EC 7.1.1.8]
- petB (L63ED372_02570): Cytochrome b [K00412]
- petC (L63ED372_02569): Cytochrome c1 precursor [K00413]
- ctaB (L63ED372_02421): Protoheme IX farnesyltransferase [K02257; EC 2.5.1.141]
- ctaE (L63ED372_02426): Cytochrome c oxidase subunit 3 [K02276; EC 7.1.1.9]
- ctaD (L63ED372_02430): Cytochrome c oxidase subunit 1 [K02274; EC 7.1.1.9]
- ctaC (L63ED372_02431): Cytochrome c oxidase subunit 2 precursor [K02275; EC 7.1.1.9]
- ctaG (L63ED372_02428): Cytochrome c oxidase assembly protein CtaG [K02258]
- ctaA (L63ED372_02422): Heme A synthase [K02259; EC 1.17.99.9]
- L63ED372_01604: hypothetical protein [K00404; EC 7.1.1.9]
- L63ED372_01603: Cytochrome C oxidase, mono-heme subunit/FixO [K00405]
- L63ED372_01602: Cbb3-type cytochrome oxidase component FixQ [K00407]
- ccoP (L63ED372_01601): Cbb3-type cytochrome c oxidase subunit CcoP [K00406]
- L63ED372_00540: Cytochrome c-552 precursor [K08738]
- L63ED372_01791: Cache domain protein [K08738]
- atpA (L63ED372_02806): ATP synthase subunit alpha [K02111; EC 7.1.2.2, 7.2.2.1]
- atpD (L63ED372_02804): ATP synthase subunit beta [K02112; EC 7.1.2.2, 7.2.2.1]
- atpG (L63ED372_02805): ATP synthase gamma chain [K02115]
- atpH (L63ED372_02807): ATP synthase subunit delta [K02113]
- atpC (L63ED372_02803): ATP synthase epsilon chain [K02114]
- atpB (L63ED372_02810): ATP synthase subunit a [K02108]
- atpF (L63ED372_02808): ATP synthase subunit b [K02109]
- atpE (L63ED372_02809): ATP synthase subunit c [K02110]
- ppa (L63ED372_02014): Inorganic pyrophosphatase [K01507; EC 3.6.1.1]
- ppk (L63ED372_02123): Polyphosphate kinase [K00937; EC 2.7.4.1]
- L63ED372_02091: Polyphosphate kinase 2 (PPK2) [K22468; EC 2.7.4.34]

[Modules complete in this genome]
- Cytochrome c oxidase, cbb3-type (M00156)
- NADH:quinone oxidoreductase, prokaryotes (M00144)
- Succinate dehydrogenase, prokaryotes (M00149)
- Cytochrome bc1 complex respiratory unit (M00151)
- Cytochrome c oxidase, prokaryotes (M00155)
- F-type ATPase, prokaryotes and chloroplasts (M00157)
